Pathway: Phenylalanine, tyrosine and tryptophan biosynthesis - Atribacter laminatus
KEGG pathway alam00400
Organism: Atribacter laminatus (Prokaryotes > Bacteria > Atribacterota > Atribacter)
Projected from a reference pathway through KEGG orthologs, so not all of it need apply to this organism.
Class: Metabolism > Amino acid metabolism

## Shikimate pathway, phosphoenolpyruvate + erythrose-4P => chorismate (module M00022, partly present)
1) Phosphoenolpyruvate + D-Erythrose 4-phosphate => 2-Dehydro-3-deoxy-D-arabino-heptonate 7-phosphate. Phosphoenolpyruvate + D-Erythrose 4-phosphate + H2O <=> 2-Dehydro-3-deoxy-D-arabino-heptonate 7-phosphate + Orthophosphate (R01826, EC 2.5.1.54). Catalysed by 3-deoxy-7-phosphoheptulonate synthase: aroF_1 (RT761_02123), aroF_2 (RT761_02649).
2) 2-Dehydro-3-deoxy-D-arabino-heptonate 7-phosphate => 3-Dehydroquinate. 2-Dehydro-3-deoxy-D-arabino-heptonate 7-phosphate <=> 3-Dehydroquinate + Orthophosphate (R03083, EC 4.2.3.4). Catalysed by 3-dehydroquinate synthase: aroB (RT761_02551).
3) 3-Dehydroquinate <=> 3-Dehydroshikimate. 3-Dehydroquinate <=> 3-Dehydroshikimate + H2O (R03084, EC 4.2.1.10). Catalysed by 3-dehydroquinate dehydratase II: yqhS (RT761_02550).
4) 3-Dehydroshikimate <=> Shikimate. Reaction R02413. No gene is listed for this step.
5) Shikimate => Shikimate 3-phosphate. ATP + Shikimate <=> ADP + Shikimate 3-phosphate (R02412, EC 2.7.1.71). Catalysed by shikimate kinase: aroK (RT761_02552).
6) Shikimate 3-phosphate <=> 5-O-(1-Carboxyvinyl)-3-phosphoshikimate. Phosphoenolpyruvate + Shikimate 3-phosphate <=> Orthophosphate + 5-O-(1-Carboxyvinyl)-3-phosphoshikimate (R03460, EC 2.5.1.19). Catalysed by 3-phosphoshikimate 1-carboxyvinyltransferase: aroA1 (RT761_02527).
7) 5-O-(1-Carboxyvinyl)-3-phosphoshikimate => Chorismate. 5-O-(1-Carboxyvinyl)-3-phosphoshikimate <=> Chorismate + Orthophosphate (R01714, EC 4.2.3.5). Catalysed by chorismate synthase: aroC (RT761_02646).

## Tryptophan biosynthesis, chorismate => tryptophan (module M00023, partly present)
1) Chorismate => Anthranilate. Chorismate + Ammonia <=> Anthranilate + Pyruvate + H2O (R00985, EC 4.1.3.27). Catalysed by anthranilate synthase component I: trpE (RT761_00049). Alternatively: Chorismate + L-Glutamine <=> Anthranilate + Pyruvate + L-Glutamate (R00986, EC 4.1.3.27). Catalysed by anthranilate synthase component I: trpE.
2) Anthranilate <=> N-(5-Phospho-D-ribosyl)anthranilate. N-(5-Phospho-D-ribosyl)anthranilate + Diphosphate <=> Anthranilate + 5-Phospho-alpha-D-ribose 1-diphosphate (R01073, EC 2.4.2.18). Catalysed by anthranilate phosphoribosyltransferase: trpD2 (RT761_00047).
3) N-(5-Phospho-D-ribosyl)anthranilate <=> 1-(2-Carboxyphenylamino)-1-deoxy-D-ribulose 5-phosphate (R03509, EC 5.3.1.24). Catalysed by phosphoribosylanthranilate isomerase: trpF (RT761_00045).
4) 1-(2-Carboxyphenylamino)-1-deoxy-D-ribulose 5-phosphate <=> Indoleglycerol phosphate. 1-(2-Carboxyphenylamino)-1-deoxy-D-ribulose 5-phosphate <=> Indoleglycerol phosphate + CO2 + H2O (R03508, EC 4.1.1.48). Catalysed by indole-3-glycerol phosphate synthase: trpC (RT761_00046).
5) Indoleglycerol phosphate <=> L-Tryptophan. L-Serine + Indoleglycerol phosphate <=> L-Tryptophan + D-Glyceraldehyde 3-phosphate + H2O (R02722, EC 4.2.1.20). Catalysed by tryptophan synthase alpha chain: trpA (RT761_01734); tryptophan synthase beta chain: trpB_3 (RT761_01733); tryptophan synthase beta chain: trpB_1 (RT761_00052), trpB_2 (RT761_01582).

## Further reactions
  Chorismate <=> Prephenate (R01715, EC 5.4.99.5). Catalysed by chorismate mutase: aroH (RT761_02528).
  Phenylpyruvate <=> L-Phenylalanine. L-Phenylalanine + 2-Oxoglutarate <=> Phenylpyruvate + L-Glutamate (R00694, EC 2.6.1.1, 2.6.1.9). Catalysed by aspartate aminotransferase: RT761_00878, aspC (RT761_01324); histidinol-phosphate aminotransferase: hisC (RT761_02773).
  3-(4-Hydroxyphenyl)pyruvate <=> L-Tyrosine. L-Tyrosine + 2-Oxoglutarate <=> 3-(4-Hydroxyphenyl)pyruvate + L-Glutamate (R00734, EC 2.6.1.1, 2.6.1.9). Catalysed by aspartate aminotransferase: RT761_00878, aspC; histidinol-phosphate aminotransferase: hisC.
  Indoleglycerol phosphate <=> Indole. Indoleglycerol phosphate <=> Indole + D-Glyceraldehyde 3-phosphate (R02340, EC 4.2.1.20). Catalysed by tryptophan synthase alpha chain: trpA; tryptophan synthase beta chain: trpB_3; tryptophan synthase beta chain: trpB_1, trpB_2.
  Indole => L-Tryptophan. L-Serine + Indole <=> L-Tryptophan + H2O (R00674, EC 4.2.1.20). Catalysed by tryptophan synthase alpha chain: trpA; tryptophan synthase beta chain: trpB_3; tryptophan synthase beta chain: trpB_1, trpB_2.
